Toll Like Receptor 5 (TLR5) Cascade

Organism: Mus musculus
Source: Reactome R-MMU-168176; GO: toll-like receptor 5 signaling pathway (GO:0034146)

Inferred computationally, by protein orthology, from the curated human pathway; names of forms and residue numbers follow that pathway's proteins.

Parent pathway: Toll-like Receptor Cascades
Child pathways:
- MyD88 cascade initiated on plasma membrane

Evidence (PubMed): 11323673, 11489966

Members (sub-pathways included) (83): Ager, Alpk1, App, Atf1, Atf2, Casp8, Chuk, Creb1, Cul1, Dusp3, Dusp4, Dusp6, Dusp7, Ecsit, Fbxw11, Fos, Hmgb1, Ikbkb, Ikbkg, Irak1, Irak2, Jun, Lrrc14, Map2k3, Map2k4, Map2k6, Map2k7, Map3k1, Map3k7, Map3k8, Mapk1, Mapk10, Mapk11, Mapk14, Mapk3, Mapk7, Mapk8, Mapk9, Mapkapk2, Mapkapk3, N4bp1, Nfkb1, Nfkb2, Nfkbia, Nfkbib, Nkiras1, Nkiras2, Nlrc5, Nlrx1, Nod1, Nod2, Peli1, Peli2, Peli3, Ppp2ca, Ppp2cb, Ppp2r1a, Ppp2r1b, Ppp2r5d, Rela, Ripk2, Rps27a, Rps6ka1, Rps6ka2, Rps6ka3, Rps6ka5, S100b, Skp1, Tab1, Tab2, Tab3, Tifa, Tnip2, Traf2, Traf6, Uba52, Ubb, Ubc, Ube2n, Ube2v1, Usp14, Usp18, Vrk3